# Nitrogen metabolism - Helobdella robusta
KEGG pathway hro00910
Organism: Helobdella robusta (Eukaryotes > Animals > other Protostomes > Annelids)
The steps and any description are KEGG's general ones. This genome's genes are matched to them by orthology.
Class: Metabolism > Energy metabolism

## Reactions
Ammonia => L-Glutamine. ATP + L-Glutamate + Ammonia <=> ADP + Orthophosphate + L-Glutamine (R00253, EC 6.3.1.2). Catalysed by glutamine synthetase: HELRODRAFT_117310, HELRODRAFT_186030, HELRODRAFT_186556.
L-Glutamate <=> Ammonia. L-Glutamate + NAD+ + H2O <=> 2-Oxoglutarate + Ammonia + NADH + H+ (R00243, EC 1.4.1.3). Catalysed by glutamate dehydrogenase (NAD(P)+): HELRODRAFT_186449, HELRODRAFT_70387.
L-Glutamate <=> Ammonia. L-Glutamate + NADP+ + H2O <=> 2-Oxoglutarate + Ammonia + NADPH + H+ (R00248, EC 1.4.1.3). Catalysed by glutamate dehydrogenase (NAD(P)+): HELRODRAFT_186449, HELRODRAFT_70387.
CO2 => HCO3-. HCO3- + H+ <=> CO2 + H2O (R10092, EC 4.2.1.1). Catalysed by carbonic anhydrase: HELRODRAFT_121825, HELRODRAFT_175590, HELRODRAFT_185695, HELRODRAFT_186240, HELRODRAFT_191158, HELRODRAFT_71763, HELRODRAFT_72210, HELRODRAFT_96778; carbonic anhydrase: HELRODRAFT_156650; carbonic anhydrase: HELRODRAFT_173705; carbonic anhydrase 2: HELRODRAFT_65386, HELRODRAFT_71060.
